MapMan bin: Phytohormone action > signalling peptides > NCRP (non-cysteine-rich-peptide) category > PNP-peptide activity > PNP precursor polypeptide
Species: Carpinus fangiana
Database: MapMan bin assignment (PLAZA 5.0)
Identifier: 11.10.1.12.1
Parent bin: Phytohormone action > signalling peptides > NCRP (non-cysteine-rich-peptide) category > PNP-peptide activity

Genes assigned to this bin (8):
Cfa012911, Cfa021318, Cfa023055, Cfa013190, Cfa013189, Cfa023051, Cfa013543, Cfa006950
